Transport, Outer Membrane in Granulicella rosea DSM 18704
Subsystem of EMBL GEMs Granulicella rosea DSM 18704, a genome-scale metabolic model of Granulicella rosea DSM 18704. It holds 16 reactions and 9 genes.
The model file names no subsystems; reactions are grouped by the subsystem or pathway that their identifiers have in BiGG, VMH, KEGG or MetaCyc, so a group may be only a fragment of its pathway.

1. 3,4DHBZt2
   3,4-Dihydroxybenzoate [extracellular space] <=> 3,4-Dihydroxybenzoate [periplasm]

2. 4-Hydroxybenzoate transport (extracellular)
   4-Hydroxybenzoate [extracellular space] <=> 4-Hydroxybenzoate [periplasm]
   Genes: WP_089406424.1 or WP_089408387.1

3. Arsenate transporter (extracellular to periplasm)
   Arsenate [extracellular space] <=> Arsenate [periplasm]
   Genes: WP_089406424.1 or WP_089408387.1

4. Benzoate transport via diffusion (extracellular to periplasm)
   Benzoate [extracellular space] <=> Benzoate [periplasm]
   Genes: WP_089406424.1 or WP_089408387.1

5. CHOLS LPAREN ex RPAREN
   Choline sulfate [extracellular space] <=> Choline sulfate [periplasm]
   Genes: WP_089409310.1

6. Deoxycytidine transport via diffusion (extracellular to periplasm)
   Deoxycytidine [extracellular space] <=> Deoxycytidine [periplasm]

7. Guanine transport via diffusion (extracellular to periplasm)
   Guanine [extracellular space] <=> Guanine [periplasm]
   Genes: WP_089406424.1 or WP_089408387.1

8. 4-hydroxyphenylacetate transport via diffusion (extracellular to periplasm)
   4-Hydroxyphenylacetate [extracellular space] <=> 4-Hydroxyphenylacetate [periplasm]
   Genes: WP_089407843.1 or WP_089408289.1

9. KDO(2)-lipid IV A transport via vector (periplasm to extracellular)
   KDO(2)-lipid IV(A) [periplasm] => KDO(2)-lipid IV(A) [extracellular space]

10. Oxalate:Formate antiporter (extracellular to periplasm)
   Oxalate [extracellular space] <=> Oxalate [periplasm]
   Genes: WP_089406424.1 or WP_089408387.1

11. Protoheme transport irreversible out via diffusion (periplasm to extracellular)
   Protoheme [periplasm] => Protoheme [extracellular space]

12. Toluene  outer membrane porin transport
   Toluene [extracellular space] <=> Toluene [periplasm]
   Genes: WP_089406424.1 or WP_089408387.1

13. Novobiocin transport via diffusion (extracellular to periplasm)
   Novobiocin [extracellular space] <=> Novobiocin [periplasm]
   Genes: none (spontaneous)

14. Novobiocin transport via TolC system
   H+ [periplasm] + Novobiocin [periplasm] => H+ [cytosol] + Novobiocin [extracellular space]
   Genes: (WP_089408127.1 and WP_089410007.1 and WP_089410008.1) or (WP_089410007.1 and WP_089410008.1 and WP_089410048.1)

15. Rifampin transport via diffusion (extracellular to periplasm)
   Rifampin [extracellular space] <=> Rifampin [periplasm]
   Genes: none (spontaneous)

16. Rifampin transport via TolC system
   H+ [periplasm] + Rifampin [periplasm] => H+ [cytosol] + Rifampin [extracellular space]
   Genes: (WP_089408127.1 and WP_089410007.1 and WP_089410008.1) or (WP_089410007.1 and WP_089410008.1 and WP_089410048.1)

Genes: WP_089406424.1, WP_089408387.1, WP_089409310.1, WP_089407843.1, WP_089408289.1, WP_089408127.1, WP_089410007.1, WP_089410008.1, WP_089410048.1